Glycerolipid metabolism - Tessaracoccus aquimaris
KEGG pathway tes00561
Organism: Tessaracoccus aquimaris (Prokaryotes > Bacteria > Actinomycetota > Tessaracoccus)
Derived from the reference map by orthology, which does not show that the pathway is active here.
Class: Metabolism > Lipid metabolism

## Reactions
- 1-Acyl-sn-glycerol 3-phosphate => Phosphatidate. Phosphatidate + CoA <=> 1-Acyl-sn-glycerol 3-phosphate + Acyl-CoA (R02241, EC 2.3.1.51). Catalysed by 1-acyl-sn-glycerol-3-phosphate acyltransferase: BW730_03395, BW730_08020, BW730_15320.
- sn-Glycerol 3-phosphate => Glycerol. sn-Glycerol 3-phosphate + H2O <=> Glycerol + Orthophosphate (R00841, EC 3.1.3.21). Catalysed by glycerol-1-phosphatase: BW730_03105.
- Glycerol => sn-Glycerol 3-phosphate. ATP + Glycerol <=> ADP + sn-Glycerol 3-phosphate (R00847, EC 2.7.1.30). Catalysed by glycerol kinase: BW730_12160, BW730_15000.
- 1,2-Diacyl-sn-glycerol => Phosphatidate. ATP + 1,2-Diacyl-sn-glycerol <=> ADP + Phosphatidate (R02240, EC 2.7.1.107). Catalysed by diacylglycerol kinase (ATP): BW730_03210, BW730_15965.
- Digalactosyl-diacylglycerol => 1,2-Diacyl-3-beta-D-galactosyl-sn-glycerol. Digalactosyl-diacylglycerol + H2O <=> 1,2-Diacyl-3-beta-D-galactosyl-sn-glycerol + D-Galactose (R04470, EC 3.2.1.22). Catalysed by alpha-galactosidase: BW730_13565.
- 1,2-Diacyl-sn-glycerol => 1,2-Diacyl-3-alpha-D-glucosyl-sn-glycerol. UDP-glucose + 1,2-Diacyl-sn-glycerol <=> UDP + 1,2-Diacyl-3-alpha-D-glucosyl-sn-glycerol (R10850, EC 2.4.1.337). Catalysed by 1,2-diacylglycerol 3-alpha-glucosyltransferase: BW730_00425, BW730_05100.
- Glycerone => Glycerone phosphate. Phosphoenolpyruvate + Glycerone <=> Pyruvate + Glycerone phosphate (R01012, EC 2.7.1.121). Catalysed by phosphoenolpyruvate---glycerone phosphotransferase subunit DhaK: BW730_00295, BW730_06855; phosphoenolpyruvate---glycerone phosphotransferase subunit DhaL: BW730_00290, BW730_01200, BW730_06850; phosphoenolpyruvate---glycerone phosphotransferase subunit DhaM: BW730_00285.
- D-Glyceraldehyde <=> D-Glycerate. D-Glyceraldehyde + NAD+ + H2O <=> D-Glycerate + NADH + H+ (R01752, EC 1.2.1.3). Catalysed by aldehyde dehydrogenase (NAD+): BW730_08425.
- D-Glycerate => 2-Phospho-D-glycerate. D-Glycerate + ATP <=> 2-Phospho-D-glycerate + ADP (R08572, EC 2.7.1.165). Catalysed by glycerate 2-kinase: BW730_08325, BW730_11765.
- Glycerol <=> D-Glyceraldehyde. Glycerol + NADP+ <=> D-Glyceraldehyde + NADPH + H+ (R01041, EC 1.1.1.2). Catalysed by alcohol dehydrogenase (NADP+): BW730_03555; alcohol dehydrogenase (NADP+): BW730_01640, BW730_13060.
